Pathway: Vancomycin resistance - Entomospira culicis
KEGG pathway ecul01502
Organism: Entomospira culicis (Prokaryotes > Bacteria > Spirochaetota > Entomospira)
Derived from the reference map by orthology, which does not show that the pathway is active here.
Only part of this genome's gene assignments is listed here.
Class: Human Diseases > Drug resistance: antimicrobial

[Genes]
mraY (PVA46_05400): phospho-N-acetylmuramoyl-pentapeptide-transferase [K01000; EC 2.7.8.13]
alr (PVA46_06565): alanine racemase [K01775; EC 5.1.1.1]
murF (PVA46_05395): UDP-N-acetylmuramoyl-tripeptide--D-alanyl-D-alanine ligase [K01929; EC 6.3.2.10]
murG (PVA46_02610): UDP-N-acetylglucosamine--N-acetylmuramyl-(pentapeptide) pyrophosphoryl-undecaprenol N-acetylglucosamine transferase [K02563; EC 2.4.1.227]
